Glutathione metabolism in Gymnopilus dilepis

Class: Sulfur metabolism. Proteins placed by automatic annotation (unreviewed entries).

Member: gamma-glutamyltransferase (EC 2.3.2.2); glutathione gamma-glutamate hydrolase (EC 3.4.19.13). Genes: CVT26_013722 (A0A409YWJ8)
  an N-terminal (5-L-glutamyl)-[peptide] + an alpha-amino acid = 5-L-glutamyl amino acid + an N-terminal L-alpha-aminoacyl-[peptide] [RHEA:23904]
  an S-substituted glutathione + H2O = an S-substituted L-cysteinylglycine + L-glutamate [RHEA:59468]
  glutathione + H2O = L-cysteinylglycine + L-glutamate [RHEA:28807]
